EMBL GEMs Gillisia limnaea DSM 15749: 4 hydroxyphenylacetate catabolism
Organism: Gillisia limnaea DSM 15749
6 reactions and 3 genes.
The model file names no subsystems; reactions are grouped by the subsystem or pathway that their identifiers have in BiGG, VMH, KEGG or MetaCyc, so a group may be only a fragment of its pathway.

1. 4 hydroxyphenylacetate 3 monooxygenase FADH2 (4HOXPACMOF), EC 1.14.14.9
   FADH2 + O2 + 4-Hydroxyphenylacetate -> FAD + H2O + 3-4-Dihydroxyphenylacetate  (cytosol)

2. 3 4 dihydroxyphenylacetate 2 3 dioxygenase (DHPDO), EC 1.13.11.15
   O2 + 3-4-Dihydroxyphenylacetate -> H+ + 2-Hydroxy-5-carboxymethylmuconate-Semialdehyde  (cytosol)
   Genes: WP_006987936.1

3. 5 carboxymethyl 2 hydroxymuconate delta isomerase (CMHMI), EC 5.3.3.10
   5-Carboxymethyl-2-hydroxymuconate -> 5-Carboxy-2-oxohept-3-enedioate  (cytosol)
   Genes: WP_006990368.1

4. 5 carboxy 2 oxohept 3 enedioate decarboxylation (OPTCCL)
   H+ + 5-Carboxy-2-oxohept-3-enedioate -> CO2 + 2-Hydroxyhepta-2-4-dienedioate  (cytosol)
   Genes: WP_006987949.1

5. 2hh24dd hydratase (2HH24DDH)
   H2O + 2-Hydroxyhepta-2-4-dienedioate -> 4-Hydroxy-2-ketopimelate  (cytosol)

6. 4h2kpi Lyase (4H2KPILY), EC 4.1.2.52
   4-Hydroxy-2-ketopimelate -> Pyruvate + Succinic semialdehyde  (cytosol)

Genes: WP_006990368.1, WP_006987936.1, WP_006987949.1